EMBL GEMs Algoriphagus antarcticus DSM 15986: Transport, Inner Membrane
Organism: Algoriphagus antarcticus DSM 15986
88 reactions and 26 genes.
The model file names no subsystems; reactions are grouped by the subsystem or pathway that their identifiers have in BiGG, VMH, KEGG or MetaCyc, so a group may be only a fragment of its pathway.

- 1,2-Diacyl-sn-glycerol (didodecanoyl, n-C12:0) [periplasm] -> 1,2-Diacyl-sn-glycerol (didodecanoyl, n-C12:0) [cytosol]. 1,2 diacylglycerol transport via flipping (periplasm to cytoplasm, n-C12:0), no gene assigned.
- 1,2-Diacyl-sn-glycerol (dihexadecanoyl, n-C16:0) [periplasm] -> 1,2-Diacyl-sn-glycerol (dihexadecanoyl, n-C16:0) [cytosol]. 1,2 diacylglycerol transport via flipping (periplasm to cytoplasm, n-C16:0), no gene assigned.
- 1,2-Diacyl-sn-glycerol (dihexadec-9-enoyl, n-C16:1) [periplasm] -> 1,2-Diacyl-sn-glycerol (dihexadec-9-enoyl, n-C16:1) [cytosol]. 1,2 diacylglycerol transport via flipping (periplasm to cytoplasm, n-C16:1), no gene assigned.
- 1,2-Diacyl-sn-glycerol (dioctadecanoyl, n-C18:0) [periplasm] -> 1,2-Diacyl-sn-glycerol (dioctadecanoyl, n-C18:0) [cytosol]. 1,2 diacylglycerol transport via flipping (periplasm to cytoplasm, n-C18:0), no gene assigned.
- 1,2-Diacyl-sn-glycerol (dioctadec-11-enoyl, n-C18:1) [periplasm] -> 1,2-Diacyl-sn-glycerol (dioctadec-11-enoyl, n-C18:1) [cytosol]. 1,2 diacylglycerol transport via flipping (periplasm to cytoplasm, n-C18:1), no gene assigned.
- ATP [cytosol] + H2O [cytosol] + 1,4-alpha-D-glucan [periplasm] -> 1,4-alpha-D-glucan [cytosol] + ADP [cytosol] + H+ [cytosol] + Phosphate [cytosol]. 1,4-alpha-D-glucan transport via ABC system (periplasm), no gene assigned.
- 2-Acyl-sn-glycero-3-phosphoethanolamine (n-C14:1) [periplasm] -> 2-Acyl-sn-glycero-3-phosphoethanolamine (n-C14:1) [cytosol]. 2-Acyl-sn-glycero-3-phosphoethanolamine (n-C14:1) transporter via facilitated diffusion (periplasm), no gene assigned.
- H+ [periplasm] + 3-Methylbutanoic acid [periplasm] -> H+ [cytosol] + 3-Methylbutanoic acid [cytosol]. H+/Isovalerate symport (periplasm), encoded by WP_086542704.1.
- Sodium [periplasm] + 3-Methylbutanoic acid [periplasm] -> Sodium [cytosol] + 3-Methylbutanoic acid [cytosol]. Na+/Isovalerate symport (periplasm), encoded by WP_086542704.1.
- H+ [periplasm] + 3-Oxoadipate [periplasm] <-> H+ [cytosol] + 3-Oxoadipate [cytosol]. 3OXOADPt LPAREN pp RPAREN, no gene assigned.
- H+ [periplasm] + 4-Hydroxyphenylacetate [periplasm] -> H+ [cytosol] + 4-Hydroxyphenylacetate [cytosol]. 4 hydroxyphenylacetate transport in via proton symport periplasm, encoded by WP_086539961.1.
- 5-Dehydro-D-gluconate [periplasm] + H+ [periplasm] <-> 5-Dehydro-D-gluconate [cytosol] + H+ [cytosol]. 5-Dehydro-D-gluconate transport via proton symport, reversible (periplasm), encoded by WP_086540098.1.
- Acetate [periplasm] + H+ [periplasm] <-> Acetate [cytosol] + H+ [cytosol]. Acetate reversible transport via proton symport (periplasm), encoded by WP_086542704.1.
- Acetate [periplasm] + Sodium [periplasm] <-> Acetate [cytosol] + Sodium [cytosol]. Na+/Acetate symport (periplasm), encoded by WP_086542704.1.
- Agmatine [cytosol] + L-Arginine [periplasm] <-> L-Arginine [cytosol] + Agmatine [periplasm]. Arginine/agmatine antiport (periplasm), encoded by WP_086539850.1.
- L-Aspartate [periplasm] + 2 H+ [periplasm] -> L-Aspartate [cytosol] + 2 H+ [cytosol]. Aspartate transport via proton symport (2 H) (periplasm), encoded by WP_086543177.1.
- L-Aspartate [periplasm] + H+ [periplasm] -> L-Aspartate [cytosol] + H+ [cytosol]. L-aspartate transport in via proton symport (periplasm), encoded by WP_086539447.1.
- H+ [periplasm] + Butanol [periplasm] <-> H+ [cytosol] + Butanol [cytosol]. Butanol transport via proton symport (periplasm), no gene assigned.
- Butyrate (n-C4:0) [periplasm] + H+ [periplasm] <-> Butyrate (n-C4:0) [cytosol] + H+ [cytosol]. Butyrate transport via proton symport, reversible (periplasm), encoded by WP_086542704.1.
- Butyrate (n-C4:0) [periplasm] + Sodium [periplasm] -> Butyrate (n-C4:0) [cytosol] + Sodium [cytosol]. Butyrate transport via sodium symport (periplasm), encoded by WP_086542704.1.
- CO2 [periplasm] <-> CO2 [cytosol]. CO2 transporter via diffusion (periplasm), spontaneous (no gene).
- D-Alanine [periplasm] + H+ [periplasm] -> D-Alanine [cytosol] + H+ [cytosol]. D-alanine transport in via proton symport (periplasm), no gene assigned.
- H+ [periplasm] + D Arabinose [cytosol] -> H+ [cytosol] + D Arabinose [periplasm]. D-arabinose transport via proton antiport (periplasm), encoded by WP_086539777.1.
- H+ [periplasm] + Deoxyribose [periplasm] <-> H+ [cytosol] + Deoxyribose [cytosol]. Deoxy D ribose transport via proton symport periplasm, encoded by WP_086540948.1.
- GTP [cytosol] + H2O [cytosol] + Fe2+ [periplasm] -> Fe2+ [cytosol] + GDP [cytosol] + H+ [cytosol] + Phosphate [cytosol]. Iron (II) transport via ABC system (GTP) (periplasm), encoded by WP_086539305.1.
- GTP [cytosol] + H2O [cytosol] + Fe3+ [periplasm] -> Fe3+ [cytosol] + GDP [cytosol] + H+ [cytosol] + Phosphate [cytosol]. Iron (III) transport via ABC system (GTP) (periplasm), encoded by WP_086539305.1.
- ATP [cytosol] + Enterochelin [cytosol] + H2O [cytosol] -> ADP [cytosol] + H+ [cytosol] + Phosphate [cytosol] + Enterochelin [periplasm]. Enterochelin transport2 via ABC system periplasm, encoded by WP_086541614.1.
- Enterochelin [cytosol] + H+ [periplasm] -> H+ [cytosol] + Enterochelin [periplasm]. Enterochelin transport (secretion), encoded by WP_086540992.1.
- L-Fucose [periplasm] + H+ [periplasm] <-> L-Fucose [cytosol] + H+ [cytosol]. L-fucose transport via proton symport (periplasm), encoded by WP_086540948.1.
- Fumarate [periplasm] + 2 H+ [periplasm] -> Fumarate [cytosol] + 2 H+ [cytosol]. Fumarate transport via proton symport (2 H) (periplasm), encoded by WP_086543177.1.
- ATP [cytosol] + H2O [cytosol] + Glycerophosphoglycerol [periplasm] -> ADP [cytosol] + Glycerophosphoglycerol [cytosol] + H+ [cytosol] + Phosphate [cytosol]. Sn-glycerol-3-phosphoglycerol transport via ABC system (periplasm), no gene assigned.
- L-Galactonate [periplasm] + H+ [periplasm] -> L-Galactonate [cytosol] + H+ [cytosol]. L-galactonate transport via proton symport (periplasm), no gene assigned.
- D-Gluconate [periplasm] + H+ [periplasm] <-> D-Gluconate [cytosol] + H+ [cytosol]. D-gluconate transport via proton symport, reversible (periplasm), encoded by WP_086540098.1 or WP_086542263.1.
- D-Glucose [periplasm] + H+ [periplasm] -> D-Glucose [cytosol] + H+ [cytosol]. D-glucose transport in via proton symport (periplasm), encoded by WP_086542023.1.
- D-Glucuronate [periplasm] + H+ [periplasm] <-> D-Glucuronate [cytosol] + H+ [cytosol]. D-glucuronate transport via proton symport, reversible (periplasm), no gene assigned.
- L-Glutamate [periplasm] + H+ [periplasm] <-> L-Glutamate [cytosol] + H+ [cytosol]. L-glutamate transport via proton symport, reversible (periplasm), encoded by WP_086539447.1.
- Phosphate [cytosol] + Glycerol 3-phosphate [periplasm] -> Glycerol 3-phosphate [cytosol] + Phosphate [periplasm]. Glycerol-3-phosphate : phosphate antiporter (periplasm), no gene assigned.
- Glycerol [cytosol] <-> Glycerol [periplasm]. Glycerol transport via channel (periplasm), spontaneous (no gene).
- ATP [cytosol] + Reduced glutathione [cytosol] + H2O [cytosol] -> ADP [cytosol] + H+ [cytosol] + Phosphate [cytosol] + Reduced glutathione [periplasm]. Glutathione export via ABC system (cytoplasm to periplasm), encoded by WP_086541424.1.
- H2O [periplasm] <-> H2O [cytosol]. H2O transport via diffusion (periplasm), spontaneous (no gene).
- H+ [periplasm] + L-Idonate [periplasm] <-> H+ [cytosol] + L-Idonate [cytosol]. L-idonate transport via proton symport, reversible (periplasm) (EC 3.6.3), encoded by WP_086540098.1.
- Myo-Inositol [periplasm] + Sodium [periplasm] -> Myo-Inositol [cytosol] + Sodium [cytosol]. Na+/myo-inositol symporter (periplasm), encoded by WP_086539333.1.
- ATP [cytosol] + H2O [cytosol] + KDO(2)-lipid IV(A) [cytosol] -> ADP [cytosol] + H+ [cytosol] + Phosphate [cytosol] + KDO(2)-lipid IV(A) [periplasm]. KDO(2)-lipid IV A transport via ABC system (periplasm), encoded by WP_086541784.1 or WP_086543398.1.
- 2 H+ [periplasm] + L-Malate [periplasm] -> 2 H+ [cytosol] + L-Malate [cytosol]. Malate transport via proton symport (2 H) (periplasm), encoded by WP_086543177.1.
- Methanol [periplasm] <-> Methanol [cytosol]. Methanol reversible transport via diffusion (periplasm), spontaneous (no gene).
- Potassium [cytosol] + Ammonium [periplasm] -> Ammonium [cytosol] + Potassium [periplasm]. Ammonium transport out via K+ antiport (periplasm), encoded by WP_086542563.1.
- H+ [periplasm] + Nitrate [periplasm] -> H+ [cytosol] + Nitrate [cytosol]. Nitrate transport in via proton symport (periplasm), no gene assigned.
- Formate [cytosol] + Oxalate [periplasm] <-> Oxalate [cytosol] + Formate [periplasm]. Oxalate:Formate antiporter (periplasm), no gene assigned.
- ATP [cytosol] + H2O [cytosol] + 1,2-didodecanoyl-sn-glycerol 3-phosphate [cytosol] -> ADP [cytosol] + H+ [cytosol] + Phosphate [cytosol] + 1,2-didodecanoyl-sn-glycerol 3-phosphate [periplasm]. Phosphatidate transport via ABC system (n-C12:0, periplasm), encoded by WP_086541784.1 or WP_086543398.1.
- ATP [cytosol] + H2O [cytosol] + 1,2-ditetradecanoyl-sn-glycerol 3-phosphate [cytosol] -> ADP [cytosol] + H+ [cytosol] + Phosphate [cytosol] + 1,2-ditetradecanoyl-sn-glycerol 3-phosphate [periplasm]. Phosphatidate transport via ABC system (n-C14:0, periplasm), encoded by WP_086541784.1 or WP_086543398.1.
- ATP [cytosol] + H2O [cytosol] + 1,2-ditetradec-7-enoyl-sn-glycerol 3-phosphate [cytosol] -> ADP [cytosol] + H+ [cytosol] + Phosphate [cytosol] + 1,2-ditetradec-7-enoyl-sn-glycerol 3-phosphate [periplasm]. Phosphatidate transport via ABC system (n-C14:1, periplasm), encoded by WP_086541784.1 or WP_086543398.1.
- ATP [cytosol] + H2O [cytosol] + 1,2-dihexadecanoyl-sn-glycerol 3-phosphate [cytosol] -> ADP [cytosol] + H+ [cytosol] + Phosphate [cytosol] + 1,2-dihexadecanoyl-sn-glycerol 3-phosphate [periplasm]. Phosphatidate transport via ABC system (n-C16:0, periplasm), encoded by WP_086541784.1 or WP_086543398.1.
- ATP [cytosol] + H2O [cytosol] + 1,2-dihexadec-9-enoyl-sn-glycerol 3-phosphate [cytosol] -> ADP [cytosol] + H+ [cytosol] + Phosphate [cytosol] + 1,2-dihexadec-9-enoyl-sn-glycerol 3-phosphate [periplasm]. Phosphatidate transport via ABC system (n-C16:1, periplasm), encoded by WP_086541784.1 or WP_086543398.1.
- ATP [cytosol] + H2O [cytosol] + 1,2-dioctadecanoyl-sn-glycerol 3-phosphate [cytosol] -> ADP [cytosol] + H+ [cytosol] + Phosphate [cytosol] + 1,2-dioctadecanoyl-sn-glycerol 3-phosphate [periplasm]. Phosphatidate transport via ABC system (n-C18:0, periplasm), encoded by WP_086541784.1 or WP_086543398.1.
- ATP [cytosol] + H2O [cytosol] + 1,2-dioctadec-11-enoyl-sn-glycerol 3-phosphate [cytosol] -> ADP [cytosol] + H+ [cytosol] + Phosphate [cytosol] + 1,2-dioctadec-11-enoyl-sn-glycerol 3-phosphate [periplasm]. Phosphatidate transport via ABC system (n-C18:1, periplasm), encoded by WP_086541784.1 or WP_086543398.1.
- Sodium [periplasm] + Phenylacetic acid [periplasm] <-> Sodium [cytosol] + Phenylacetic acid [cytosol]. Phenylacetic acid transport via sodium symport MSF, no gene assigned.
- ATP [cytosol] + H2O [cytosol] + Phosphatidylethanolamine (didodecanoyl, n-C12:0) [cytosol] -> ADP [cytosol] + H+ [cytosol] + Phosphate [cytosol] + Phosphatidylethanolamine (didodecanoyl, n-C12:0) [periplasm]. Phosphatidylethanolamine transport via ABC system (n-C12:0, periplasm), encoded by WP_086541784.1 or WP_086541796.1 or WP_086543398.1.
- ATP [cytosol] + H2O [cytosol] + Phosphatidylethanolamine (ditetradecanoyl, n-C14:0) [cytosol] -> ADP [cytosol] + H+ [cytosol] + Phosphate [cytosol] + Phosphatidylethanolamine (ditetradecanoyl, n-C14:0) [periplasm]. Phosphatidylethanolamine transport via ABC system (n-C14:0, periplasm), encoded by WP_086541784.1 or WP_086543398.1.
- ATP [cytosol] + H2O [cytosol] + Phosphatidylethanolamine (ditetradec-7-enoyl, n-C14:1) [cytosol] -> ADP [cytosol] + H+ [cytosol] + Phosphate [cytosol] + Phosphatidylethanolamine (ditetradec-7-enoyl, n-C14:1) [periplasm]. Phosphatidylethanolamine transport via ABC system (n-C14:1, periplasm), encoded by WP_086541784.1 or WP_086543398.1.
- ATP [cytosol] + H2O [cytosol] + Phosphatidylethanolamine (dihexadecanoyl, n-C16:0) [cytosol] -> ADP [cytosol] + H+ [cytosol] + Phosphate [cytosol] + Phosphatidylethanolamine (dihexadecanoyl, n-C16:0) [periplasm]. Phosphatidylethanolamine transport via ABC system (n-C16:0, periplasm), encoded by WP_086541784.1 or WP_086541796.1 or WP_086543398.1.
- ATP [cytosol] + H2O [cytosol] + Phosphatidylethanolamine (dihexadec-9enoyl, n-C16:1) [cytosol] -> ADP [cytosol] + H+ [cytosol] + Phosphate [cytosol] + Phosphatidylethanolamine (dihexadec-9enoyl, n-C16:1) [periplasm]. Phosphatidylethanolamine transport via ABC system (n-C16:1, periplasm), encoded by WP_086541784.1 or WP_086541796.1 or WP_086543398.1.
- ATP [cytosol] + H2O [cytosol] + Phosphatidylethanolamine (dioctadecanoyl, n-C18:0) [cytosol] -> ADP [cytosol] + H+ [cytosol] + Phosphate [cytosol] + Phosphatidylethanolamine (dioctadecanoyl, n-C18:0) [periplasm]. Phosphatidylethanolamine transport via ABC system (n-C18:0, periplasm), encoded by WP_086541784.1 or WP_086541796.1 or WP_086543398.1.
- ATP [cytosol] + H2O [cytosol] + Phosphatidylethanolamine (dioctadec-11-enoyl, n-C18:1) [cytosol] -> ADP [cytosol] + H+ [cytosol] + Phosphate [cytosol] + Phosphatidylethanolamine (dioctadec-11-enoyl, n-C18:1) [periplasm]. Phosphatidylethanolamine transport via ABC system (n-C18:1, periplasm), encoded by WP_086541784.1 or WP_086541796.1 or WP_086543398.1.
- ATP [cytosol] + H2O [cytosol] + Phosphatidylglycerol (didodecanoyl, n-C12:0) [cytosol] -> ADP [cytosol] + H+ [cytosol] + Phosphate [cytosol] + Phosphatidylglycerol (didodecanoyl, n-C12:0) [periplasm]. Phosphatidylglycerol transport via ABC system (n-C12:0, periplasm), encoded by WP_086541784.1 or WP_086543398.1.
- ATP [cytosol] + H2O [cytosol] + Phosphatidylglycerol (ditetradecanoyl, n-C14:0) [cytosol] -> ADP [cytosol] + H+ [cytosol] + Phosphate [cytosol] + Phosphatidylglycerol (ditetradecanoyl, n-C14:0) [periplasm]. Phosphatidylglycerol transport via ABC system (n-C14:0, periplasm), encoded by WP_086541784.1 or WP_086543398.1.
- ATP [cytosol] + H2O [cytosol] + Phosphatidylglycerol (ditetradec-7-enoyl, n-C14:1) [cytosol] -> ADP [cytosol] + H+ [cytosol] + Phosphate [cytosol] + Phosphatidylglycerol (ditetradec-7-enoyl, n-C14:1) [periplasm]. Phosphatidylglycerol transport via ABC system (n-C14:1, periplasm), encoded by WP_086541784.1 or WP_086543398.1.
- ATP [cytosol] + H2O [cytosol] + Phosphatidylglycerol (dihexadecanoyl, n-C16:0) [cytosol] -> ADP [cytosol] + H+ [cytosol] + Phosphate [cytosol] + Phosphatidylglycerol (dihexadecanoyl, n-C16:0) [periplasm]. Phosphatidylglycerol transport via ABC system (n-C16:0, periplasm), encoded by WP_086541784.1 or WP_086543398.1.
- ATP [cytosol] + H2O [cytosol] + Phosphatidylglycerol (dihexadec-9-enoyl, n-C16:1) [cytosol] -> ADP [cytosol] + H+ [cytosol] + Phosphate [cytosol] + Phosphatidylglycerol (dihexadec-9-enoyl, n-C16:1) [periplasm]. Phosphatidylglycerol transport via ABC system (n-C16:1, periplasm), encoded by WP_086541784.1 or WP_086543398.1.
- ATP [cytosol] + H2O [cytosol] + Phosphatidylglycerol (dioctadecanoyl, n-C18:0) [cytosol] -> ADP [cytosol] + H+ [cytosol] + Phosphate [cytosol] + Phosphatidylglycerol (dioctadecanoyl, n-C18:0) [periplasm]. Phosphatidylglycerol transport via ABC system (n-C18:0, periplasm), encoded by WP_086541784.1 or WP_086543398.1.
- ATP [cytosol] + H2O [cytosol] + Phosphatidylglycerol (dioctadec-11-enoyl, n-C18:1) [cytosol] -> ADP [cytosol] + H+ [cytosol] + Phosphate [cytosol] + Phosphatidylglycerol (dioctadec-11-enoyl, n-C18:1) [periplasm]. Phosphatidylglycerol transport via ABC system (n-C18:1, periplasm), encoded by WP_086541784.1 or WP_086543398.1.
- ATP [cytosol] + H2O [cytosol] + Phosphatidylglycerophosphate (didodecanoyl, n-C12:0) [cytosol] -> ADP [cytosol] + H+ [cytosol] + Phosphate [cytosol] + Phosphatidylglycerophosphate (didodecanoyl, n-C12:0) [periplasm]. Phosphatidylglycerophosphate transport via ABC system (n-C12:0, periplasm), encoded by WP_086541784.1 or WP_086541796.1 or WP_086543398.1.
- ATP [cytosol] + H2O [cytosol] + Phosphatidylglycerophosphate (ditetradecanoyl, n-C14:0) [cytosol] -> ADP [cytosol] + H+ [cytosol] + Phosphate [cytosol] + Phosphatidylglycerophosphate (ditetradecanoyl, n-C14:0) [periplasm]. Phosphatidylglycerophosphate transport via ABC system (n-C14:0, periplasm), encoded by WP_086541784.1 or WP_086543398.1.
- ATP [cytosol] + H2O [cytosol] + Phosphatidylglycerophosphate (ditetradec-7-enoyl, n-C14:1) [cytosol] -> ADP [cytosol] + H+ [cytosol] + Phosphate [cytosol] + Phosphatidylglycerophosphate (ditetradec-7-enoyl, n-C14:1) [periplasm]. Phosphatidylglycerophosphate transport via ABC system (n-C14:1, periplasm), encoded by WP_086541784.1 or WP_086543398.1.
- ATP [cytosol] + H2O [cytosol] + Phosphatidylglycerophosphate (dihexadecanoyl, n-C16:0) [cytosol] -> ADP [cytosol] + H+ [cytosol] + Phosphate [cytosol] + Phosphatidylglycerophosphate (dihexadecanoyl, n-C16:0) [periplasm]. Phosphatidylglycerophosphate transport via ABC system (n-C16:0, periplasm), encoded by WP_086541784.1 or WP_086541796.1 or WP_086543398.1.
- ATP [cytosol] + H2O [cytosol] + Phosphatidylglycerophosphate (dihexadec-9-enoyl, n-C16:1) [cytosol] -> ADP [cytosol] + H+ [cytosol] + Phosphate [cytosol] + Phosphatidylglycerophosphate (dihexadec-9-enoyl, n-C16:1) [periplasm]. Phosphatidylglycerophosphate transport via ABC system (n-C16:1, periplasm), encoded by WP_086541784.1 or WP_086541796.1 or WP_086543398.1.
- ATP [cytosol] + H2O [cytosol] + Phosphatidylglycerophosphate (dioctadecanoyl, n-C18:0) [cytosol] -> ADP [cytosol] + H+ [cytosol] + Phosphate [cytosol] + Phosphatidylglycerophosphate (dioctadecanoyl, n-C18:0) [periplasm]. Phosphatidylglycerophosphate transport via ABC system (n-C18:0, periplasm), encoded by WP_086541784.1 or WP_086541796.1 or WP_086543398.1.
- ATP [cytosol] + H2O [cytosol] + Phosphatidylglycerophosphate (dioctadec-11-enoyl, n-C18:1) [cytosol] -> ADP [cytosol] + H+ [cytosol] + Phosphate [cytosol] + Phosphatidylglycerophosphate (dioctadec-11-enoyl, n-C18:1) [periplasm]. Phosphatidylglycerophosphate transport via ABC system (n-C18:1, periplasm), encoded by WP_086541784.1 or WP_086541796.1 or WP_086543398.1.
- H2O [cytosol] + Diphosphate [cytosol] -> 2 Phosphate [cytosol] + H+ [periplasm]. Inorganic diphosphatase (one proton translocation) (periplasm) (EC 3.6.1.1), encoded by WP_086540548.1.
- H+ [periplasm] + Propionate (n-C3:0) [periplasm] -> H+ [cytosol] + Propionate (n-C3:0) [cytosol]. H+/Propionate symporter (periplasm), encoded by WP_086542704.1.
- Sodium [periplasm] + Propionate (n-C3:0) [periplasm] -> Sodium [cytosol] + Propionate (n-C3:0) [cytosol]. Na+/Propionate symporter (periplasm), encoded by WP_086542704.1.
- H+ [periplasm] + Pyruvate [periplasm] <-> H+ [cytosol] + Pyruvate [cytosol]. Pyruvate reversible transport via proton symport (periplasm), encoded by WP_086542704.1.
- Sodium [periplasm] + Pyruvate [periplasm] -> Sodium [cytosol] + Pyruvate [cytosol]. Pyruvate transport via sodium symport, encoded by WP_086542704.1.
- ATP [cytosol] + H2O [cytosol] + Salmochelin-S4 [cytosol] -> ADP [cytosol] + H+ [cytosol] + Phosphate [cytosol] + Salmochelin-S4 [periplasm]. Salmochelin S4 transport via ABC system periplasm, encoded by WP_086541614.1.
- H+ [periplasm] + D-Xylose [periplasm] -> H+ [cytosol] + D-Xylose [cytosol]. D-xylose transport in via proton symport (periplasm), encoded by WP_086542509.1.
- H+ [cytosol] + Indole [cytosol] -> H+ [periplasm] + Indole [periplasm]. Indole transport via proton symport, irreversible (periplasm), encoded by WP_086540937.1 or WP_086541251.1 or WP_086544067.1 or (WP_086540936.1 and WP_086541251.1) or (WP_086540936.1 and WP_086540938.1 and WP_086541251.1).
- H+ [periplasm] + Indole [periplasm] <-> H+ [cytosol] + Indole [cytosol]. Indole transport via proton symport, reversible (periplasm), no gene assigned.
- 2 H+ [periplasm] + Succinate [periplasm] -> 2 H+ [cytosol] + Succinate [cytosol]. Succinate transport via proton symport (2 H) (periplasm), encoded by WP_086543177.1.
- Succinate [cytosol] + H+ [periplasm] -> H+ [cytosol] + Succinate [periplasm]. Succinate transport out via proton antiport (periplasm), no gene assigned.

Genes: WP_086542704.1, WP_086539961.1, WP_086540098.1, WP_086539850.1, WP_086543177.1, WP_086539447.1, WP_086539777.1, WP_086540948.1, WP_086539305.1, WP_086541614.1, WP_086540992.1, WP_086542263.1, WP_086542023.1, WP_086541424.1, WP_086540937.1, WP_086541251.1, WP_086544067.1, WP_086540936.1, WP_086540938.1, WP_086539333.1, WP_086541784.1, WP_086543398.1, WP_086542563.1, WP_086541796.1, WP_086540548.1, WP_086542509.1